L-threonine biosynthesis in Rhizobium pisi

Class: Amino-acid biosynthesis. Proteins placed by automatic annotation (unreviewed entries).

Sub-pathway: L-threonine from L-aspartate
Step 1 of 5: aspartate kinase (EC 2.7.2.4). Genes: FHS26_005031 (A0A3R9BE44)
  L-aspartate + ATP = 4-phospho-L-aspartate + ADP [RHEA:23776]
Step 2 of 5: aspartate-semialdehyde dehydrogenase (EC 1.2.1.11). Genes: asd (FHS26_002810, A0A3R9C0M6)
  L-aspartate 4-semialdehyde + phosphate + NADP(+) = 4-phospho-L-aspartate + NADPH + H(+) [RHEA:24284]
Step 4 of 5: homoserine kinase (EC 2.7.1.39). Genes: thrB (FHS26_001532, A0A3R9AYC6)
  L-homoserine + ATP = O-phospho-L-homoserine + ADP + H(+) [RHEA:13985]

Not placed at a step:
Other members. Genes: FHS26_001775 (A0A3R9HIP5), FHS26_003610 (A0A7W5BNI6)
